Entner-Doudoroff pathway in Tepidimonas taiwanensis

Class: Carbohydrate metabolism. Proteins placed by automatic annotation (unreviewed entries).

Member: phosphogluconate dehydratase (EC 4.2.1.12). Genes: edd (Ttaiw_00980, A0A554XA21)
  6-phospho-D-gluconate = 2-dehydro-3-deoxy-6-phospho-D-gluconate + H2O [RHEA:17277]
